Pathway: Fluorobenzoate degradation - Acinetobacter vivianii
KEGG pathway aviv00364
Organism: Acinetobacter vivianii (Prokaryotes > Bacteria > other Gammaproteobacteria > Acinetobacter)
Derived from the reference map by orthology, which does not show that the pathway is active here.
Class: Metabolism > Xenobiotics biodegradation and metabolism

[Reactions]
* 2-Fluorobenzoate => 2-Fluorocyclohexadiene-cis,cis-1,2-diol-1-carboxylate. 2-Fluorobenzoate + NADH + H+ + Oxygen <=> 2-Fluorocyclohexadiene-cis,cis-1,2-diol-1-carboxylate + NAD+ (R08100, EC 1.14.12.10). Catalysed by benzoate/toluate 1,2-dioxygenase subunit alpha: benA (LF296_04300); benzoate/toluate 1,2-dioxygenase subunit beta: benB (LF296_04295); benzoate/toluate 1,2-dioxygenase reductase component: benC (LF296_04290).
* 2-Fluorobenzoate => 6-Fluorocyclohexadiene-cis,cis-1,2-diol-1-carboxylate. 2-Fluorobenzoate + NADH + H+ + Oxygen <=> 6-Fluorocyclohexadiene-cis,cis-1,2-diol-1-carboxylate + NAD+ (R08101, EC 1.14.12.10). Catalysed by benzoate/toluate 1,2-dioxygenase subunit alpha: benA; benzoate/toluate 1,2-dioxygenase subunit beta: benB; benzoate/toluate 1,2-dioxygenase reductase component: benC.
* 3-Fluorocatechol => 2-Fluoro-cis,cis-muconate. 3-Fluorocatechol + Oxygen <=> 2-Fluoro-cis,cis-muconate (R08114, EC 1.13.11.1). Catalysed by catechol 1,2-dioxygenase: catA (LF296_05230).
* 5-Fluoromuconolactone => 2-Maleylacetate. 5-Fluoromuconolactone + H2O <=> 2-Maleylacetate + Hydrofluoric acid (R08120, EC 3.1.1.45). Catalysed by carboxymethylenebutenolidase: LF296_06730.
* 4-Fluorocatechol => 3-Fluoro-cis,cis-muconate. 4-Fluorocatechol + Oxygen <=> 3-Fluoro-cis,cis-muconate (R08115, EC 1.13.11.1). Catalysed by catechol 1,2-dioxygenase: catA.
* 3-Fluoro-cis,cis-muconate <=> 4-Fluoromuconolactone (R08116, EC 5.5.1.1). Catalysed by muconate cycloisomerase: LF296_05240.
* 4-Fluoromuconolactone => 2-Maleylacetate. 4-Fluoromuconolactone + H2O <=> 2-Maleylacetate + Hydrofluoric acid (R08121, EC 3.1.1.45). Catalysed by carboxymethylenebutenolidase: LF296_06730.
* 3-Fluorobenzoate => 3-Fluorocyclohexadiene-cis,cis-1,2-diol-1-carboxylate. 3-Fluorobenzoate + NADH + Oxygen + H+ <=> 3-Fluorocyclohexadiene-cis,cis-1,2-diol-1-carboxylate + NAD+ (R08108, EC 1.14.12.10). Catalysed by benzoate/toluate 1,2-dioxygenase subunit alpha: benA; benzoate/toluate 1,2-dioxygenase subunit beta: benB; benzoate/toluate 1,2-dioxygenase reductase component: benC.
* 3-Fluorocyclohexadiene-cis,cis-1,2-diol-1-carboxylate => 3-Fluorocatechol. 3-Fluorocyclohexadiene-cis,cis-1,2-diol-1-carboxylate + NAD+ <=> 3-Fluorocatechol + NADH + CO2 + H+ (R08111, EC 1.3.1.25). Catalysed by dihydroxycyclohexadiene carboxylate dehydrogenase: benD (LF296_04285).
* 3-Fluorobenzoate => 5-Fluorocyclohexadiene-cis,cis-1,2-diol-1-carboxylate. 3-Fluorobenzoate + NADH + H+ + Oxygen <=> 5-Fluorocyclohexadiene-cis,cis-1,2-diol-1-carboxylate + NAD+ (R08109, EC 1.14.12.10). Catalysed by benzoate/toluate 1,2-dioxygenase subunit alpha: benA; benzoate/toluate 1,2-dioxygenase subunit beta: benB; benzoate/toluate 1,2-dioxygenase reductase component: benC.
* 5-Fluorocyclohexadiene-cis,cis-1,2-diol-1-carboxylate => 4-Fluorocatechol. 5-Fluorocyclohexadiene-cis,cis-1,2-diol-1-carboxylate + NAD+ <=> 4-Fluorocatechol + NADH + CO2 + H+ (R08112, EC 1.3.1.25). Catalysed by dihydroxycyclohexadiene carboxylate dehydrogenase: benD.
* 4-Fluorobenzoate => 4-Fluorocyclohexadiene-cis,cis-1,2-diol-1-carboxylate. 4-Fluorobenzoate + NADH + H+ + Oxygen <=> 4-Fluorocyclohexadiene-cis,cis-1,2-diol-1-carboxylate + NAD+ (R08110, EC 1.14.12.10). Catalysed by benzoate/toluate 1,2-dioxygenase subunit alpha: benA; benzoate/toluate 1,2-dioxygenase subunit beta: benB; benzoate/toluate 1,2-dioxygenase reductase component: benC.
* 4-Fluorocyclohexadiene-cis,cis-1,2-diol-1-carboxylate => 4-Fluorocatechol. 4-Fluorocyclohexadiene-cis,cis-1,2-diol-1-carboxylate + NAD+ <=> 4-Fluorocatechol + NADH + CO2 + H+ (R08113, EC 1.3.1.25). Catalysed by dihydroxycyclohexadiene carboxylate dehydrogenase: benD.
